Organism: Aureimonas fodinaquatilis. Proteins placed by automatic annotation (unreviewed entries).

Member: glucose-1-phosphate adenylyltransferase (EC 2.7.7.27). Genes: glgC (FPY71_03680, A0A5B0E392)
  alpha-D-glucose 1-phosphate + ATP + H(+) = ADP-alpha-D-glucose + diphosphate [RHEA:12120]
Member: starch synthase (EC 2.4.1.21). Genes: glgA (FPY71_03675, A0A5B0E0Y1)
  [(1->4)-alpha-D-glucosyl](n) + ADP-alpha-D-glucose = [(1->4)-alpha-D-glucosyl](n+1) + ADP + H(+) [RHEA:18189]
Other members. Genes: glgB (FPY71_17340, A0A5B0DSS8)

Pathway: glycogen biosynthesis (glycan biosynthesis) in Aureimonas fodinaquatilis.
